Cell cycle organisation > organelle division > plastid division > dynamin-like protein (ARC5)
Chara braunii, MapMan bin assignment (PLAZA 5.0)

Identifier: 13.6.1.3
Parent bin: Cell cycle organisation > organelle division > plastid division

Genes assigned to this bin (1):
- CBR_g24372
